Pathway: Arabinogalactan biosynthesis - Mycobacterium - Ignavibacterium album
KEGG pathway ial00572
Organism: Ignavibacterium album (Prokaryotes > Bacteria > Ignavibacteriota > Ignavibacterium)
Derived from the reference map by orthology, which does not show that the pathway is active here.
Class: Metabolism > Glycan biosynthesis and metabolism

[Reactions]
* Decaprenol phosphate + UDP-N-acetyl-D-glucosamine => GlcNAc-pyrophosphoryldecaprenol. UDP-N-acetyl-D-glucosamine + Decaprenol phosphate <=> UMP + GlcNAc-pyrophosphoryldecaprenol (R12075, EC 2.7.8.35). Catalysed by UDP-GlcNAc:undecaprenyl-phosphate/decaprenyl-phosphate GlcNAc-1-phosphate transferase: rfe (IALB_1407).

[Other genes on the map]
* IALB_0550: Hypothetical protein [K13687; EC 2.4.2.-]
